A KEGG organism pathway
Organism: Planktothrix pseudagardhii (Prokaryotes > Bacteria > Cyanobacteriota > Planktothrix)
Derived from the reference map by orthology, which does not show that the pathway is active here.

Reactions
* 3-Oxopropanoate => Acetyl-CoA. 3-Oxopropanoate + CoA + NAD+ <=> Acetyl-CoA + CO2 + NADH + H+ (R00705, EC 1.2.1.18, 1.2.1.27). Catalysed by malonate-semialdehyde dehydrogenase (acetylating) / methylmalonate-semialdehyde dehydrogenase: iolA (NO713_01574).
* 3-Oxopropanoate => Acetyl-CoA. 3-Oxopropanoate + CoA + NADP+ <=> Acetyl-CoA + CO2 + NADPH + H+ (R00706, EC 1.2.1.18). Catalysed by malonate-semialdehyde dehydrogenase (acetylating) / methylmalonate-semialdehyde dehydrogenase: iolA.
* beta-Alanine => Pantothenate. ATP + (R)-Pantoate + beta-Alanine <=> AMP + Diphosphate + Pantothenate (R02473, EC 6.3.2.1). Catalysed by pantoate ligase / CMP/dCMP kinase: panC_cmk (NO713_03763).
* L-Aspartate => beta-Alanine. L-Aspartate <=> beta-Alanine + CO2 (R00489, EC 4.1.1.11). Catalysed by aspartate 1-decarboxylase: panD (NO713_00643).
* 3-Aminopropanal => beta-Alanine. 3-Aminopropanal + NAD+ + H2O <=> beta-Alanine + NADH + H+ (R00904, EC 1.2.1.3). Catalysed by aldehyde dehydrogenase (NAD+): Aldh2 (NO713_00426), ywdH (NO713_03558).
* 4-Aminobutyraldehyde => 4-Aminobutanoate. 4-Aminobutyraldehyde + NAD+ + H2O <=> 4-Aminobutanoate + NADH + H+ (R02549, EC 1.2.1.3). Catalysed by aldehyde dehydrogenase (NAD+): Aldh2, ywdH.

This pathway is beta-Alanine metabolism - Planktothrix pseudagardhii.
KEGG pathway ppsu00410
Class: Metabolism > Metabolism of other amino acids
